Organism: Calamus simplicifolius
Source: MapMan bin assignment (PLAZA 5.0)

Scaffolding subunit TFB3 (2):
CALSI_Maker00006690, CALSI_Maker00046844

Cyclin subunit (1):
CALSI_Maker00017281

Cyclin-dependent subunit (1):
CALSI_Maker00013938

MapMan bin: DNA damage response > nucleotide excision repair (NER) > multi-functional TFIIh complex > CAK kinase module
Identifier: 14.6.3.1
Parent bin: DNA damage response > nucleotide excision repair (NER) > multi-functional TFIIh complex
Child terms with annotated genes: DNA damage response > nucleotide excision repair (NER) > multi-functional TFIIh complex > CAK kinase module > scaffolding subunit TFB3 (2); DNA damage response > nucleotide excision repair (NER) > multi-functional TFIIh complex > CAK kinase module > cyclin subunit (1); DNA damage response > nucleotide excision repair (NER) > multi-functional TFIIh complex > CAK kinase module > cyclin-dependent kinase subunit (1)
